IMP biosynthesis via salvage pathway in Fervidicola ferrireducens

Class: Purine metabolism. Proteins placed by automatic annotation (unreviewed entries).

Sub-pathway: IMP from hypoxanthine
Step 1 of 1: hypoxanthine phosphoribosyltransferase (EC 2.4.2.8). Genes: hpt (AN618_22590, A0A140L1V2)
  GMP + diphosphate = guanine + 5-phospho-alpha-D-ribose 1-diphosphate [RHEA:25424]
  IMP + diphosphate = hypoxanthine + 5-phospho-alpha-D-ribose 1-diphosphate [RHEA:17973]
